L-lysine biosynthesis via DAP pathway in Bifidobacterium pseudolongum PV8-2

Class: Amino-acid biosynthesis. Proteins placed by automatic annotation (unreviewed entries).

Sub-pathway: (S)-tetrahydrodipicolinate from L-aspartate
Step 1 of 4: aspartate kinase (EC 2.7.2.4). Genes: AH67_01055 (A0A0A7IDX8)
  L-aspartate + ATP = 4-phospho-L-aspartate + ADP [RHEA:23776]
Step 2 of 4: aspartate-semialdehyde dehydrogenase (EC 1.2.1.11). Genes: asd (AH67_01065, A0A0A7I614)
  L-aspartate 4-semialdehyde + phosphate + NADP(+) = 4-phospho-L-aspartate + NADPH + H(+) [RHEA:24284]
Step 3 of 4: 4-hydroxy-tetrahydrodipicolinate synthase (EC 4.3.3.7). Genes: dapA (AH67_07215, A0A0A7IBV8)
  L-aspartate 4-semialdehyde + pyruvate = (2S,4S)-4-hydroxy-2,3,4,5-tetrahydrodipicolinate + H2O + H(+) [RHEA:34171]
Step 4 of 4: 4-hydroxy-tetrahydrodipicolinate reductase (EC 1.17.1.8). Genes: dapB (AH67_07220, A0A0A7I9H8)
  (S)-2,3,4,5-tetrahydrodipicolinate + NADP(+) + H2O = (2S,4S)-4-hydroxy-2,3,4,5-tetrahydrodipicolinate + NADPH + H(+) [RHEA:35331]
  (S)-2,3,4,5-tetrahydrodipicolinate + NAD(+) + H2O = (2S,4S)-4-hydroxy-2,3,4,5-tetrahydrodipicolinate + NADH + H(+) [RHEA:35323]

Sub-pathway: LL-2,6-diaminopimelate from (S)-tetrahydrodipicolinate (succinylase route)
Step 1 of 3: 2,3,4,5-tetrahydropyridine-2,6-dicarboxylate N-succinyltransferase (EC 2.3.1.117). Genes: dapD (AH67_02995, A0A0A7I7M1)
  (S)-2,3,4,5-tetrahydrodipicolinate + succinyl-CoA + H2O = (S)-2-succinylamino-6-oxoheptanedioate + CoA [RHEA:17325]

Sub-pathway: DL-2,6-diaminopimelate from LL-2,6-diaminopimelate
Step 1 of 1: diaminopimelate epimerase (EC 5.1.1.7). Genes: dapF (AH67_06795, A0A0A7IBQ5)
  (2S,6S)-2,6-diaminopimelate = meso-2,6-diaminopimelate [RHEA:15393]

Sub-pathway: L-lysine from DL-2,6-diaminopimelate
Step 1 of 1: diaminopimelate decarboxylase (EC 4.1.1.20). Genes: lysA (AH67_07705, A0A0A7IC38)
  meso-2,6-diaminopimelate + H(+) = L-lysine + CO2 [RHEA:15101]
